Chorismate biosynthesis in Clohesyomyces aquaticus

Class: Metabolic intermediate biosynthesis. Proteins placed by automatic annotation (unreviewed entries).

Sub-pathway: chorismate from D-erythrose 4-phosphate and phosphoenolpyruvate
Step 1 of 7: 3-deoxy-7-phosphoheptulonate synthase (EC 2.5.1.54). Genes: BCR34DRAFT_625132 (A0A1Y1ZL64), BCR34DRAFT_620823 (A0A1Y2AC15)
  D-erythrose 4-phosphate + phosphoenolpyruvate + H2O = 7-phospho-2-dehydro-3-deoxy-D-arabino-heptonate + phosphate [RHEA:14717]
Step 6 of 7: 3-phosphoshikimate 1-carboxyvinyltransferase (EC 2.5.1.19); 3-dehydroquinate synthase (EC 4.2.3.4); 3-dehydroquinate dehydratase (EC 4.2.1.10); shikimate dehydrogenase (NADP(+)) (EC 1.1.1.25); shikimate kinase (EC 2.7.1.71). Genes: BCR34DRAFT_599431 (A0A1Y1ZUS0)
  3-phosphoshikimate + phosphoenolpyruvate = 5-O-(1-carboxyvinyl)-3-phosphoshikimate + phosphate [RHEA:21256]
  7-phospho-2-dehydro-3-deoxy-D-arabino-heptonate = 3-dehydroquinate + phosphate [RHEA:21968]
  3-dehydroquinate = 3-dehydroshikimate + H2O [RHEA:21096]
  shikimate + NADP(+) = 3-dehydroshikimate + NADPH + H(+) [RHEA:17737]
  shikimate + ATP = 3-phosphoshikimate + ADP + H(+) [RHEA:13121]
Step 7 of 7: chorismate synthase (EC 4.2.3.5). Genes: BCR34DRAFT_386528 (A0A1Y1ZFG6)
  5-O-(1-carboxyvinyl)-3-phosphoshikimate = chorismate + phosphate [RHEA:21020]
